AMP biosynthesis via salvage pathway in Streptomyces calvus

Class: Purine metabolism. Proteins placed by automatic annotation (unreviewed entries).

Sub-pathway: AMP from ADP
Step 1 of 1: adenylate kinase (EC 2.7.4.3). Genes: adk (CD934_18675, A0A514JV53)
  AMP + ATP = 2 ADP [RHEA:12973]

Sub-pathway: AMP from adenine
Step 1 of 1: adenine phosphoribosyltransferase (EC 2.4.2.7). Genes: apt (CD934_00860, A0A142C6V8), apt (CD934_28200, A0A514K045)
  AMP + diphosphate = 5-phospho-alpha-D-ribose 1-diphosphate + adenine [RHEA:16609]
